MapMan bin: Protein translocation > nucleus > nucleocytoplasmic transport > cargo receptor activities > transport karyopherin (PLANTKAP)
Species: Marchantia polymorpha
Database: MapMan bin assignment (PLAZA 5.0)
Identifier: 23.5.1.2.16
Parent bin: Protein translocation > nucleus > nucleocytoplasmic transport > cargo receptor activities

Genes assigned to this bin (2):
- Mapoly0002s0222
- Mapoly0011s0083
